ubiquinol-8 biosynthesis (eukaryotic) in Pylaiella littoralis
Subsystem of 16bestgem Pylaiella littoralis, a genome-scale metabolic model of Pylaiella littoralis. It holds 3 reactions and 5 genes.

1. 2-Octaprenyl-6-methoxy-benzoquinol methylase (2-OCTAPRENYL-METHOXY-BENZOQ-METH-RXN)
   S-adenosyl-L-methionine + 2-methoxy-6-all trans-octaprenyl-1,4-benzoquinol => H+ + S-adenosyl-L-homocysteine + 6-methoxy-3-methyl-2-all-trans-octaprenyl-1,4-benzoquinol  (cytosol)
   Genes: P_littoralis_Contig411_61_1

2. Hydroxybenzoate octaprenyltransferase (4OHBENZOATE-OCTAPRENYLTRANSFER-RXN)
   all-trans-octaprenyl diphosphate + 4-Hydroxybenzoate => 4-hydroxy-3-octaprenylbenzoate + diphosphate  (cytosol)
   Genes: (P_littoralis_Contig340_30_1) or (P_littoralis_Contig32_202_1) or (P_littoralis_Contig32_200_2)

3. 3-Dimethylubiquinonol 3-methyltransferase (DHHB-METHYLTRANSFER-RXN)
   S-adenosyl-L-methionine + 3-demethylubiquinol-8 => H+ + ubiquinol-8 + S-adenosyl-L-homocysteine  (cytosol)
   Genes: P_littoralis_Contig539_38_1

Genes: P_littoralis_Contig411_61_1, P_littoralis_Contig340_30_1, P_littoralis_Contig32_202_1, P_littoralis_Contig32_200_2, P_littoralis_Contig539_38_1